A KEGG organism pathway
Organism: Natronorubrum bangense (Prokaryotes > Archaea > Methanobacteriota > Natronorubrum)
Projected from a reference pathway through KEGG orthologs, so not all of it need apply to this organism.

## Interactions and regulation (reference wiring, genes placed by orthology)
* The complex of DV706_02775 [cheA] + DV706_21285 [mcp]/DV706_04450 [mcp]/DV706_09560 [mcp] + DV706_02760 [cheW]/DV706_02755 [cheW] activates DV706_02765 [cheY] and DV706_02770 [cheB] by phosphorylation.
* DV706_02770 [cheB] inhibits DV706_21285 [mcp]/DV706_04450 [mcp]/DV706_09560 [mcp] by demethylation.
* DV706_02795 [cheR] activates DV706_21285 [mcp]/DV706_04450 [mcp]/DV706_09560 [mcp] by methylation.

## Genes
* DV706_05185: phosphate ABC transporter substrate-binding protein [K02040]
* DV706_11715: PstS family phosphate ABC transporter substrate-binding protein [K02040]
* DV706_09190: phosphate ABC transporter substrate-binding protein [K02040]
* DV706_03610: PDZ domain-containing protein [K04771; EC 3.4.21.107]
* DV706_07015: hypothetical protein [K07793]
* DV706_15355: cytochrome oxidase assembly protein [K02259; EC 1.17.99.9]
* DV706_01430: CoA ester lyase [K01644; EC 4.1.3.34]
* DV706_15840: CoA ester lyase [K01644; EC 4.1.3.34]
* DV706_14520: triphosphoribosyl-dephospho-CoA synthase [K05966; EC 2.4.2.52]
* glnA (DV706_09820): type I glutamate--ammonia ligase [K01915; EC 6.3.1.2]
* glnA (DV706_19505): type I glutamate--ammonia ligase [K01915; EC 6.3.1.2]
* DV706_18755: short-chain fatty acid transporter [K02106]
* DV706_19395: acetyl-CoA acetyltransferase [K00626; EC 2.3.1.9]
* DV706_20340: acetyl-CoA C-acyltransferase [K00626; EC 2.3.1.9]
* DV706_15220: thiolase family protein [K00626; EC 2.3.1.9]
* DV706_19745: 3-ketoacyl-CoA thiolase [K00626; EC 2.3.1.9]
* DV706_03080: thiolase domain-containing protein [K00626; EC 2.3.1.9]
* DV706_07335: thiolase family protein [K00626; EC 2.3.1.9]
* DV706_02030: thiolase domain-containing protein [K00626; EC 2.3.1.9]
* DV706_02795: protein-glutamate O-methyltransferase CheR [K00575; EC 2.1.1.80]
* DV706_21285: methyl-accepting chemotaxis protein [K03406]
* DV706_04450: HAMP domain-containing protein [K03406]
* DV706_09560: chemotaxis protein [K03406]
* DV706_02760: chemotaxis protein CheW [K03408]
* DV706_02755: chemotaxis protein CheW [K03408]
* DV706_02775: chemotaxis protein CheA [K03407; EC 2.7.13.3]
* DV706_02765: response regulator [K03413]
* DV706_02770: chemotaxis-specific protein-glutamate methyltransferase CheB [K03412; EC 3.1.1.61, 3.5.1.44]
* DV706_21270: cytochrome ubiquinol oxidase subunit I [K00425; EC 7.1.1.7]
* DV706_21275: cytochrome d ubiquinol oxidase subunit II [K00426; EC 7.1.1.7]

Name of this pathway: Two-component system - Natronorubrum bangense
KEGG pathway nbg02020
Class: Environmental Information Processing > Signal transduction

Two-component signal transduction systems enable bacteria to sense, respond, and adapt to changes in their environment or in their intracellular state. Each two-component system consists of a sensor protein-histidine kinase (HK) and a response regulator (RR). In the prototypical two-component pathway, the sensor HK phosphorylates its own conserved His residue in response to a signal(s) in the environment. Subsequently, the phosphoryl group of HK is transferred onto a specific Asp residue on the RR. The activated RR can then effect changes in cellular physiology, often by regulating gene expression. Two-component pathways thus often enable cells to sense and respond to stimuli by inducing changes in transcription.
